MapMan bin: Protein homeostasis > ubiquitin-proteasome system > ubiquitin-fold protein conjugation > RUB/NEDD8 conjugation (neddylation) > RUB activating E1 heterodimer > small component AXR1/AXL
Species: Durio zibethinus
Database: MapMan bin assignment (PLAZA 5.0)
Identifier: 19.2.2.3.2.2
Parent bin: Protein homeostasis > ubiquitin-proteasome system > ubiquitin-fold protein conjugation > RUB/NEDD8 conjugation (neddylation) > RUB activating E1 heterodimer

Genes assigned to this bin (2):
- Duzib248G0706
- Duzib251G0240
